A KEGG organism pathway
Organism: Candidatus Atelocyanobacterium thalassa (Prokaryotes > Bacteria > Cyanobacteriota > Atelocyanobacterium)
The steps and any description are KEGG's general ones. This genome's genes are matched to them by orthology.

Reactions:
  trans,trans-Farnesyl diphosphate => Presqualene diphosphate. 2 trans,trans-Farnesyl diphosphate <=> Diphosphate + Presqualene diphosphate (R00702, EC 2.5.1.21). Catalysed by farnesyl-diphosphate farnesyltransferase: UCYN_07200.
  Presqualene diphosphate => Squalene. Presqualene diphosphate + NADPH + H+ <=> Diphosphate + Squalene + NADP+ (R02872, EC 2.5.1.21). Catalysed by farnesyl-diphosphate farnesyltransferase: UCYN_07200.
  Squalene <=> Diploptene (R07322, EC 5.4.99.17). Catalysed by squalene-hopene/tetraprenyl-beta-curcumene cyclase: UCYN_09140.
  Squalene => Diplopterol. Squalene + H2O <=> Diplopterol (R07323, EC 4.2.1.129). Catalysed by squalene-hopene/tetraprenyl-beta-curcumene cyclase: UCYN_09140.

The pathway described above: Sesquiterpenoid and triterpenoid biosynthesis - Candidatus Atelocyanobacterium thalassa
KEGG pathway cyu00909
Class: Metabolism > Metabolism of terpenoids and polyketides

Sesquiterpenoids (C15 terpenoids) are a group of terpenoids consisting of three isoprene units. They are derive from farnesyl diphosphate (FPP) and can be cyclized to produce various skeletal structures. Sesquiterpenoid biosynthesis begins with the loss of diphosphate from FPP under the action of sesquiterpene synthesis enzymes, generating an allylic cation that is highly susceptible to intramolecular attacks. Cyclization of the farnesyl cation may take place onto either of the remaining double bonds with the result that 6-, 10-, or 11-membered rings may be formed. Many sesquiterpenoids have been isolated from plants, fungi, marine organisms, and Streptomyces species. This map shows a few examples of acyclic and cyclic sesquiterpenoids.
